Organism: Pinus taeda

Inferred computationally, by protein orthology, from the curated rice pathway; names of forms and residue numbers follow that pathway's proteins.

Steps (the source gives no order):

Step 1: Expression of IAA6
Outputs: Homologues of OsIAA18 - Auxin-responsive Aux/IAA gene family member (LOC_OS05G44810)
Takes place in: nucleoplasm
Where:
  Homologues of OsIAA18 - Auxin-responsive Aux/IAA gene family member (LOC_OS05G44810) = any of PITA_000020741-RA, PITA_000037345-RA

Step 2: Expression of FSM
Outputs: PITA_000004733-RA
Takes place in: nucleoplasm

Genes (3): PITA_000004733-RA, PITA_000020741-RA, PITA_000037345-RA

Name of the pathway: Crown root development
Plant Reactome R-PTA-9030680

Parent pathway: Root structure development